Organism: Cucumis sativus
Source: MapMan bin assignment (MapMan store resource 536)

Genes assigned to this bin (2):
- csav3_7g029290
- csav3_1g038800

MapMan bin: Protein biosynthesis > ribosome biogenesis > large ribosomal subunit (LSU) > LSU proteome > component eL22
Identifier: 17.1.2.1.24
Parent bin: Protein biosynthesis > ribosome biogenesis > large ribosomal subunit (LSU) > LSU proteome
